# D-Amino acid metabolism - Jeotgalibaca dankookensis
KEGG pathway jda00470
Organism: Jeotgalibaca dankookensis (Prokaryotes > Bacteria > Bacilli > Jeotgalibaca)
The steps and any description are KEGG's general ones. This genome's genes are matched to them by orthology.
Class: Metabolism > Metabolism of other amino acids

[Reactions]
- L-Alanine <=> D-Alanine (R00401, EC 5.1.1.1). Catalysed by alanine racemase: alr (BW727_101680).
- D-Alanine => D-Alanyl-D-alanine. ATP + 2 D-Alanine <=> ADP + Orthophosphate + D-Alanyl-D-alanine (R01150, EC 6.3.2.4). Catalysed by D-alanine-D-alanine ligase: ddl (BW727_101684).
- D-Glutamate => UDP-N-acetylmuramoyl-L-alanyl-D-glutamate. ATP + UDP-N-acetylmuramoyl-L-alanine + D-Glutamate <=> ADP + Orthophosphate + UDP-N-acetylmuramoyl-L-alanyl-D-glutamate (R02783, EC 6.3.2.9). Catalysed by UDP-N-acetylmuramoylalanine--D-glutamate ligase: murD (BW727_100442).
- L-Glutamate <=> D-Glutamate (R00260, EC 5.1.1.3). Catalysed by glutamate racemase: murI (BW727_100937).
- D-Serine <=> Pyruvate. D-Serine <=> Pyruvate + Ammonia (R00221, EC 4.3.1.18). Catalysed by D-serine dehydratase: dsdA (BW727_101612).
- D-Cysteine => Pyruvate. D-Cysteine + H2O <=> Hydrogen sulfide + Ammonia + Pyruvate (R01874, EC 4.4.1.15). Catalysed by D-cysteine desulfhydrase: dcyD (BW727_100231).
